Maricaulis maris Dej080120_02

Carbohydrate-active enzymes of this genome, by CAZy family (locus or protein name [GenBank protein]).
Taxonomy ID: 74318
Lineage: cellular organisms; Bacteria; Pseudomonadati; Pseudomonadota; Alphaproteobacteria; Maricaulales; Maricaulaceae; Maricaulis
Glycoside Hydrolases (GH) in 15 proteins; GlycosylTransferases (GT) in 27 proteins; Polysaccharide Lyases (PL) in 1 proteins; Carbohydrate Esterases (CE) in 2 proteins; Carbohydrate-Binding Modules (CBM) in 2 proteins

GH3
  MACH15_05890 [BDW98836.1]
  MACH15_02480 [BDW98495.1]
  MACH15_06880 [BDW98935.1]
GH16
  MACH15_02460 [BDW98493.1]
GH17
  MACH15_15400 [BDW99787.1]
  MACH15_15410 [BDW99788.1]
GH23
  MACH15_16120 (MltF) [BDW99859.1]
  MACH15_07450 (PleA) [BDW98992.1]
  MACH15_12170 [BDW99464.1]
GH24
  MACH15_08610 [BDW99108.1]
  MACH15_08560 [BDW99103.1]
GH102
  MACH15_28990 [BDX01147.1]
GH103
  MACH15_25050 [BDX00753.1]
GH178
  MACH15_20010 [BDX00249.1]
GHnc
  MACH15_09090 [BDW99156.1]
GT1
  MACH15_07760 [BDW99023.1]
GT2
  MACH15_04810 [BDW98728.1]
  MACH15_10280 [BDW99275.1]
  MACH15_24150 [BDX00663.1]
  MACH15_00070 (Dpm1) [BDW98254.1]
  MACH15_24260 (fragment) [BDX00674.1]
  MACH15_24270 [BDX00675.1]
  MACH15_23640 [BDX00612.1]
  MACH15_09040 [BDW99151.1]
  MACH15_09060 (HfsG) [BDW99153.1]
  MACH15_23610 [BDX00609.1]
GT4
  MACH15_01780 [BDW98425.1]
  MACH15_19990 [BDX00247.1]
  MACH15_03870 [BDW98634.1]
GT9
  MACH15_01790 [BDW98426.1]
GT19
  MACH15_14060 (LpxB) [BDW99653.1]
GT26
  MACH15_24990 [BDX00747.1]
GT28
  MACH15_20620 (MurG) [BDX00310.1]
GT30
  MACH15_06220 (KdtA) [BDW98869.1]
GT51
  MACH15_14980 (Mrca1) [BDW99745.1]
  MACH15_10830 [BDW99330.1]
  MACH15_17090 (PbpC) [BDW99956.1]
  MACH15_27850 [BDX01033.1]
GT114
  MACH15_24440 [BDX00692.1]
GT119
  MACH15_20060 (RodA) [BDX00254.1]
  MACH15_20630 (FtsW) [BDX00311.1]
GTnc
  MACH15_19660 [BDX00214.1]
PLnc
  MACH15_28450 [BDX01093.1]
CE11
  MACH15_20530 (LpxC) (fragment) [BDX00301.1]
CE15
  MACH15_20740 [BDX00322.1]
CBM50
  MACH15_16300 [BDW99877.1]
CBM50+CBM50
  MACH15_06990 [BDW98946.1]